EMBL GEMs Bacillus acidiceler DSM 18954: NAD Metabolism
Organism: Bacillus acidiceler DSM 18954
4 reactions and 4 genes.
The model file names no subsystems; reactions are grouped by the subsystem or pathway that their identifiers have in BiGG, VMH, KEGG or MetaCyc, so a group may be only a fragment of its pathway.

1. Nicotinamide ribonucleotide phosphohydrolase, EC 3.1.3.5
   H2O + NMN => Phosphate + N Ribosylnicotinamide C11H15N2O5  (cytosol)
   Genes: B6K90_RS22455

2. Purine nucleoside phosphorylase, EC 2.4.2.1
   Phosphate + N Ribosylnicotinamide C11H15N2O5 <=> H+ + Nicotinamide + Alpha-D-Ribose 1-phosphate  (cytosol)
   Genes: B6K90_RS01445 or B6K90_RS10140 or deoD

3. Nucleotide phosphatase, EC 2.4.2.1
   H+ + Nicotinate + Alpha-D-Ribose 1-phosphate => Phosphate + Nicotinate D-ribonucleoside  (cytosol)

4. Nicotinate D-ribonucleotide synthase (ATP), EC 2.7.1.173
   ATP + Nicotinate D-ribonucleoside => ADP + H+ + Nicotinate D-ribonucleotide  (cytosol)
   Genes: B6K90_RS22455